Lipoprotein biosynthesis (signal peptide cleavage) in Maioricimonas rarisocia

Class: Protein modification. Proteins placed by automatic annotation (unreviewed entries).

Other members. Genes: lspA (Mal4_22370, A0A517Z5Y9)
